Pathway: Thiamine metabolism - Chryseoglobus sp. 28M-23
KEGG pathway chre00730
Organism: Chryseoglobus sp. 28M-23 (Prokaryotes > Bacteria > Actinomycetota > Microcella)
Projected from a reference pathway through KEGG orthologs, so not all of it need apply to this organism.
Only part of this genome's gene assignments is listed here.
Class: Metabolism > Metabolism of cofactors and vitamins

Reactions
Thiamin monophosphate => Thiamin diphosphate. ATP + Thiamin monophosphate <=> ADP + Thiamin diphosphate (R00617, EC 2.7.4.16). Catalysed by thiamine-monophosphate kinase: thiL (IE160_03430).
Thiamin monophosphate => Thiamine. Thiamin monophosphate + H2O <=> Thiamine + Orthophosphate (R02135, EC 3.1.3.100). Catalysed by ribosome biogenesis GTPase / thiamine phosphate phosphatase: rsgA (IE160_04210).
Thiamin diphosphate => Thiamin monophosphate. Thiamin diphosphate + H2O <=> Thiamin monophosphate + Orthophosphate (R00615, EC 3.6.1.-). Catalysed by ribosome biogenesis GTPase / thiamine phosphate phosphatase: rsgA.
Thiamin diphosphate => Thiamin triphosphate. Thiamin diphosphate + ADP <=> Thiamin triphosphate + AMP (R11319, EC 2.7.4.3). Catalysed by adenylate kinase: IE160_01155.
D-Glyceraldehyde 3-phosphate + Pyruvate => 1-Deoxy-D-xylulose 5-phosphate. Pyruvate + D-Glyceraldehyde 3-phosphate <=> 1-Deoxy-D-xylulose 5-phosphate + CO2 (R05636, EC 2.2.1.7). Catalysed by 1-deoxy-D-xylulose-5-phosphate synthase: IE160_05805.
[Enzyme]-cysteine + L-Cysteine => [Enzyme]-S-sulfanylcysteine. [Enzyme]-cysteine + L-Cysteine <=> [Enzyme]-S-sulfanylcysteine + L-Alanine (R07460, EC 2.8.1.7). Catalysed by cysteine desulfurase: IE160_05380, IE160_09110.
